Pyrimidine degradation in Fibrella ES10-3-2-2

Genome GCF_002108455.1 (Bacteroidota); 5 of 7 orthologous groups present.

- SsuD, Pyrimidine monooxygenase RutA (COG2141; EC 1.14.99.46): A6C57_RS04935 (WP_085411035.1, 390 aa), A6C57_RS06460 (WP_085411317.1, 342 aa), A6C57_RS13680 (WP_085412649.1, 381 aa), A6C57_RS17790 (WP_085413395.1, 342 aa)
- RidA, Enamine deaminase RidA (COG0251; EC 3.5.99.10): A6C57_RS06065 (WP_085411245.1, 121 aa), A6C57_RS09440 (WP_085411879.1, 128 aa), A6C57_RS24320 (WP_085414658.1, 128 aa), A6C57_RS25315 (WP_085414842.1, 155 aa)
- NfnB, Malonic semialdehyde reductase (COG0778; EC 1.1.1.298): A6C57_RS22040 (WP_085414251.1, 210 aa)
- YdfG, 3-hydroxy acid dehydrogenase (COG4221; 1.1.1.298;EC 1.1.1.381): A6C57_RS06815 (WP_085411411.1, 235 aa), A6C57_RS14750 (WP_085412835.1, 246 aa), A6C57_RS20820 (WP_085414028.1, 240 aa)
- RutF, NADH-flavin reductase (COG1853; EC 1.5.1.42): A6C57_RS07695 (WP_085411571.1, 162 aa), A6C57_RS09460 (WP_085411883.1, 294 aa)
Not found in this genome: PncA (COG1335), UraA (COG2233)
